Organism: Flexistipes sinusarabici DSM 4947, genome GCF_000218625.1 (Deferribacterota); 5 of 8 orthologous groups of one pathway present.

- PlsC, 1-acyl-sn-glycerol-3-phosphate acyltransferase (COG0204; EC 2.3.1.51): FLEXSI_RS05960 (WP_013886320.1, 262 aa)
  a 1-acyl-sn-glycero-3-phosphate + an acyl-CoA = a 1,2-diacyl-sn-glycero-3-phosphate + CoA
- Cls, Phosphatidylserine/phosphatidylglycerophosphate/cardiolipin synthase (COG1502; EC 2.7.8.8): FLEXSI_RS02615 (WP_013885720.1, 191 aa), FLEXSI_RS07590 (WP_013886625.1, 468 aa)
  a CDP-1,2-diacyl-sn-glycerol + L-serine = a 1,2-diacyl-sn-glycero-3-phospho-L-serine + CMP + H(+)
- Psd, Phosphatidylserine decarboxylase (COG0688; EC 4.1.1.65): FLEXSI_RS03605 (WP_013885898.1, 205 aa)
  a 1,2-diacyl-sn-glycero-3-phospho-L-serine + H(+) = a 1,2-diacyl-sn-glycero-3-phosphoethanolamine + CO2
- PgsA, Phosphatidylglycerophosphate synthase (COG0558; EC 2.7.8.5): FLEXSI_RS03800 (WP_013885928.1, 192 aa), FLEXSI_RS05285 (WP_013886192.1, 181 aa)
  a CDP-1,2-diacyl-sn-glycerol + sn-glycerol 3-phosphate = a 1,2-diacyl-sn-glycero-3-phospho-(1'-sn-glycero-3'-phosphate) + CMP + H(+)
- PgpA, Phosphatidylglycerophosphatase A (COG1267; EC 3.1.3.27): FLEXSI_RS10910 (WP_013887205.1, 147 aa)
  a 1,2-diacyl-sn-glycero-3-phospho-(1'-sn-glycero-3'-phosphate) + H2O = a 1,2-diacyl-sn-glycero-3-phospho-(1'-sn-glycerol) + phosphate
Not found in this genome: PlsB (COG2937), CdsA (COG0575), PgpB (COG0671)

Pathway or system: Phospholipid biosynthesis.
